# Coenzyme metabolism > coenzyme A biosynthesis > phosphopantetheine adenylyl transferase

Organism: Solanum tuberosum
Source: MapMan bin assignment (PLAZA 5.0)

Genes assigned to this bin (1):
- LOC102590092 (phosphopantetheine adenylyltransferase)

Identifier: 7.4.5
Parent bin: Coenzyme metabolism > coenzyme A biosynthesis
